Pathway: Fatty acid elongation - Cyprinodon tularosa (White Sands pupfish)
KEGG pathway ctul00062
Organism: Cyprinodon tularosa (White Sands pupfish) (Eukaryotes > Animals > Fishes > other Teleostei)
Derived from the reference map by orthology, which does not show that the pathway is active here.
Class: Metabolism > Lipid metabolism

Fatty acid elongation in mitochondria (module M00085, complete in this genome)
(1) Acyl-CoA + Acetyl-CoA => 3-Oxoacyl-CoA. Acyl-CoA + Acetyl-CoA <=> CoA + 3-Oxoacyl-CoA (R00391, EC 2.3.1.16). Catalysed by acetyl-CoA acyltransferase 2: acaa2 (119778132); acetyl-CoA acyltransferase: hadhb (119778355).
(2) 3-Oxoacyl-CoA <=> (3S)-3-Hydroxyacyl-CoA. (3S)-3-Hydroxyacyl-CoA + NAD+ <=> 3-Oxoacyl-CoA + NADH + H+ (R01778, EC 1.1.1.211, 1.1.1.35). Catalysed by 3-hydroxyacyl-CoA dehydrogenase: hadh (119779062); enoyl-CoA hydratase / long-chain 3-hydroxyacyl-CoA dehydrogenase: 119788761, 119792796.
(3) (3S)-3-Hydroxyacyl-CoA <=> trans-2,3-Dehydroacyl-CoA. (3S)-3-Hydroxyacyl-CoA <=> trans-2,3-Dehydroacyl-CoA + H2O (R02685, EC 4.2.1.17). Catalysed by enoyl-CoA hydratase: echs1 (119790684); enoyl-CoA hydratase / long-chain 3-hydroxyacyl-CoA dehydrogenase: 119788761, 119792796.
(4) trans-2,3-Dehydroacyl-CoA => Acyl-CoA. Acyl-CoA + NADP+ <=> trans-2,3-Dehydroacyl-CoA + NADPH + H+ (R07162, EC 1.3.1.38). Catalysed by mitochondrial enoyl-[acyl-carrier protein] reductase / trans-2-enoyl-CoA reductase: mecr (119797867).
(5) From the substrate of step 1: Butanoyl-CoA + Acetyl-CoA => 3-Oxohexanoyl-CoA. Acetyl-CoA + Butanoyl-CoA <=> CoA + 3-Oxohexanoyl-CoA (R01177, EC 2.3.1.16). Catalysed by acetyl-CoA acyltransferase 2: acaa2; acetyl-CoA acyltransferase: hadhb.
(6) 3-Oxohexanoyl-CoA <=> (S)-Hydroxyhexanoyl-CoA. (S)-Hydroxyhexanoyl-CoA + NAD+ <=> 3-Oxohexanoyl-CoA + NADH + H+ (R04748, EC 1.1.1.211, 1.1.1.35). Catalysed by 3-hydroxyacyl-CoA dehydrogenase: hadh; enoyl-CoA hydratase / long-chain 3-hydroxyacyl-CoA dehydrogenase: 119788761, 119792796.
(7) (S)-Hydroxyhexanoyl-CoA <=> trans-Hex-2-enoyl-CoA. (S)-Hydroxyhexanoyl-CoA <=> trans-Hex-2-enoyl-CoA + H2O (R04749, EC 4.2.1.17). Catalysed by enoyl-CoA hydratase: echs1; enoyl-CoA hydratase / long-chain 3-hydroxyacyl-CoA dehydrogenase: 119788761, 119792796.
(8) trans-Hex-2-enoyl-CoA => Hexanoyl-CoA. trans-Hex-2-enoyl-CoA + NADPH + H+ <=> Hexanoyl-CoA + NADP+ (R06985, EC 1.3.1.38). Catalysed by mitochondrial enoyl-[acyl-carrier protein] reductase / trans-2-enoyl-CoA reductase: mecr.
(9) Hexanoyl-CoA + Acetyl-CoA => 3-Oxooctanoyl-CoA. Hexanoyl-CoA + Acetyl-CoA <=> CoA + 3-Oxooctanoyl-CoA (R04747, EC 2.3.1.16). Catalysed by acetyl-CoA acyltransferase 2: acaa2; acetyl-CoA acyltransferase: hadhb.
(10) 3-Oxooctanoyl-CoA <=> (S)-3-Hydroxyoctanoyl-CoA. (S)-3-Hydroxyoctanoyl-CoA + NAD+ <=> 3-Oxooctanoyl-CoA + NADH + H+ (R04745, EC 1.1.1.211, 1.1.1.35). Catalysed by 3-hydroxyacyl-CoA dehydrogenase: hadh; enoyl-CoA hydratase / long-chain 3-hydroxyacyl-CoA dehydrogenase: 119788761, 119792796.
(11) (S)-3-Hydroxyoctanoyl-CoA <=> trans-Oct-2-enoyl-CoA. (S)-3-Hydroxyoctanoyl-CoA <=> trans-Oct-2-enoyl-CoA + H2O (R04746, EC 4.2.1.17). Catalysed by enoyl-CoA hydratase: echs1; enoyl-CoA hydratase / long-chain 3-hydroxyacyl-CoA dehydrogenase: 119788761, 119792796.
(12) trans-Oct-2-enoyl-CoA => Octanoyl-CoA. Octanoyl-CoA + NADP+ <=> trans-Oct-2-enoyl-CoA + NADPH + H+ (R03776, EC 1.3.1.38). Catalysed by mitochondrial enoyl-[acyl-carrier protein] reductase / trans-2-enoyl-CoA reductase: mecr.
(13) Octanoyl-CoA + Acetyl-CoA => 3-Oxodecanoyl-CoA. Octanoyl-CoA + Acetyl-CoA <=> CoA + 3-Oxodecanoyl-CoA (R03778, EC 2.3.1.16). Catalysed by acetyl-CoA acyltransferase 2: acaa2; acetyl-CoA acyltransferase: hadhb.
(14) 3-Oxodecanoyl-CoA <=> (S)-Hydroxydecanoyl-CoA. (S)-Hydroxydecanoyl-CoA + NAD+ <=> 3-Oxodecanoyl-CoA + NADH + H+ (R04743, EC 1.1.1.211, 1.1.1.35). Catalysed by 3-hydroxyacyl-CoA dehydrogenase: hadh; enoyl-CoA hydratase / long-chain 3-hydroxyacyl-CoA dehydrogenase: 119788761, 119792796.
(15) (S)-Hydroxydecanoyl-CoA <=> trans-Dec-2-enoyl-CoA. (S)-Hydroxydecanoyl-CoA <=> trans-Dec-2-enoyl-CoA + H2O (R04744, EC 4.2.1.17). Catalysed by enoyl-CoA hydratase: echs1; enoyl-CoA hydratase / long-chain 3-hydroxyacyl-CoA dehydrogenase: 119788761, 119792796.
(16) trans-Dec-2-enoyl-CoA => Decanoyl-CoA. Decanoyl-CoA + NADP+ <=> trans-Dec-2-enoyl-CoA + NADPH + H+ (R04753, EC 1.3.1.38). Catalysed by mitochondrial enoyl-[acyl-carrier protein] reductase / trans-2-enoyl-CoA reductase: mecr.
(17) Decanoyl-CoA + Acetyl-CoA => 3-Oxododecanoyl-CoA. Decanoyl-CoA + Acetyl-CoA <=> CoA + 3-Oxododecanoyl-CoA (R04742, EC 2.3.1.16). Catalysed by acetyl-CoA acyltransferase 2: acaa2; acetyl-CoA acyltransferase: hadhb.
(18) 3-Oxododecanoyl-CoA <=> (S)-3-Hydroxydodecanoyl-CoA. (S)-3-Hydroxydodecanoyl-CoA + NAD+ <=> 3-Oxododecanoyl-CoA + NADH + H+ (R04741, EC 1.1.1.211, 1.1.1.35). Catalysed by 3-hydroxyacyl-CoA dehydrogenase: hadh; enoyl-CoA hydratase / long-chain 3-hydroxyacyl-CoA dehydrogenase: 119788761, 119792796.
(19) (S)-3-Hydroxydodecanoyl-CoA <=> 2-trans-Dodecenoyl-CoA. (S)-3-Hydroxydodecanoyl-CoA <=> 2-trans-Dodecenoyl-CoA + H2O (R04170, EC 4.2.1.17). Catalysed by enoyl-CoA hydratase: echs1; enoyl-CoA hydratase / long-chain 3-hydroxyacyl-CoA dehydrogenase: 119788761, 119792796.
(20) 2-trans-Dodecenoyl-CoA => Lauroyl-CoA. Lauroyl-CoA + NADP+ <=> 2-trans-Dodecenoyl-CoA + NADPH + H+ (R03856, EC 1.3.1.38). Catalysed by mitochondrial enoyl-[acyl-carrier protein] reductase / trans-2-enoyl-CoA reductase: mecr.
(21) Lauroyl-CoA + Acetyl-CoA => 3-Oxotetradecanoyl-CoA. Lauroyl-CoA + Acetyl-CoA <=> CoA + 3-Oxotetradecanoyl-CoA (R03858, EC 2.3.1.16). Catalysed by acetyl-CoA acyltransferase 2: acaa2; acetyl-CoA acyltransferase: hadhb.
(22) 3-Oxotetradecanoyl-CoA <=> (S)-3-Hydroxytetradecanoyl-CoA. (S)-3-Hydroxytetradecanoyl-CoA + NAD+ <=> 3-Oxotetradecanoyl-CoA + NADH (R04739, EC 1.1.1.211, 1.1.1.35). Catalysed by 3-hydroxyacyl-CoA dehydrogenase: hadh; enoyl-CoA hydratase / long-chain 3-hydroxyacyl-CoA dehydrogenase: 119788761, 119792796.
(23) (S)-3-Hydroxytetradecanoyl-CoA <=> trans-Tetradec-2-enoyl-CoA. (S)-3-Hydroxytetradecanoyl-CoA <=> trans-Tetradec-2-enoyl-CoA + H2O (R04740, EC 4.2.1.17). Catalysed by enoyl-CoA hydratase: echs1; enoyl-CoA hydratase / long-chain 3-hydroxyacyl-CoA dehydrogenase: 119788761, 119792796.
(24) trans-Tetradec-2-enoyl-CoA => Tetradecanoyl-CoA. Tetradecanoyl-CoA + NADP+ <=> trans-Tetradec-2-enoyl-CoA + NADPH + H+ (R03989, EC 1.3.1.38). Catalysed by mitochondrial enoyl-[acyl-carrier protein] reductase / trans-2-enoyl-CoA reductase: mecr.
(25) Tetradecanoyl-CoA + Acetyl-CoA => 3-Oxopalmitoyl-CoA. Tetradecanoyl-CoA + Acetyl-CoA <=> CoA + 3-Oxopalmitoyl-CoA (R03991, EC 2.3.1.16). Catalysed by acetyl-CoA acyltransferase 2: acaa2; acetyl-CoA acyltransferase: hadhb.
(26) 3-Oxopalmitoyl-CoA <=> (S)-3-Hydroxyhexadecanoyl-CoA. (S)-3-Hydroxyhexadecanoyl-CoA + NAD+ <=> 3-Oxopalmitoyl-CoA + NADH + H+ (R04737, EC 1.1.1.211, 1.1.1.35). Catalysed by 3-hydroxyacyl-CoA dehydrogenase: hadh; enoyl-CoA hydratase / long-chain 3-hydroxyacyl-CoA dehydrogenase: 119788761, 119792796.
(27) (S)-3-Hydroxyhexadecanoyl-CoA <=> trans-Hexadec-2-enoyl-CoA. (S)-3-Hydroxyhexadecanoyl-CoA <=> trans-Hexadec-2-enoyl-CoA + H2O (R04738, EC 4.2.1.17). Catalysed by enoyl-CoA hydratase: echs1; enoyl-CoA hydratase / long-chain 3-hydroxyacyl-CoA dehydrogenase: 119788761, 119792796.
(28) trans-Hexadec-2-enoyl-CoA => Palmitoyl-CoA. Palmitoyl-CoA + NADP+ <=> trans-Hexadec-2-enoyl-CoA + NADPH + H+ (R01278, EC 1.3.1.38). Catalysed by mitochondrial enoyl-[acyl-carrier protein] reductase / trans-2-enoyl-CoA reductase: mecr.

Further reactions
  Palmitoyl-CoA => Hexadecanoic acid. Palmitoyl-CoA + H2O <=> CoA + Hexadecanoic acid (R01274, EC 3.1.2.2, 3.1.2.22). Catalysed by acyl-coenzyme A thioesterase 1/2/4: 119775562, 119780898, 119780906, 119780922, 119780970, 119798200, 119798201; palmitoyl-protein thioesterase: ppt1 (119772294), ppt2b (119778014), 119798297; acyl-coenzyme A thioesterase 7: acot7 (119795506).
  Malonyl-CoA + Very-long-chain acyl-CoA => Very-long-chain 3-oxoacyl-CoA. Very-long-chain acyl-CoA + Malonyl-CoA <=> Very-long-chain 3-oxoacyl-CoA + CO2 + CoA (R10825, EC 2.3.1.199). Catalysed by elongation of very long chain fatty acids protein 6: elovl6 (119772611), 119775993, 119798746; elongation of very long chain fatty acids protein 5: elovl5 (119790683); elongation of very long chain fatty acids protein 1: elovl1b (119772953), elovl1a (119786180); elongation of very long chain fatty acids protein 4: elovl8b (119776825), elovl4a (119777108), 119788695, elovl8a (119793320); elongation of very long chain fatty acids protein 7: elovl7a (119781102).
  Very-long-chain 3-oxoacyl-CoA => Very-long-chain (3R)-3-hydroxyacyl-CoA. Very-long-chain (3R)-3-hydroxyacyl-CoA + NADP+ <=> Very-long-chain 3-oxoacyl-CoA + NADPH + H+ (R10826, EC 1.1.1.330). Catalysed by 17beta-estradiol 17-dehydrogenase / very-long-chain 3-oxoacyl-CoA reductase: hsd17b12b (119773587), hsd20b2 (119779138), hsd17b12a (119798189).
  Very-long-chain (3R)-3-hydroxyacyl-CoA => Very-long-chain trans-2,3-dehydroacyl-CoA. Very-long-chain (3R)-3-hydroxyacyl-CoA <=> Very-long-chain trans-2,3-dehydroacyl-CoA + H2O (R10827, EC 4.2.1.134). Catalysed by very-long-chain (3R)-3-hydroxyacyl-CoA dehydratase: hacd2 (119772222), hacd3 (119772409), 119773658, hacd1 (119791670), hacd4 (119792638).
  Very-long-chain trans-2,3-dehydroacyl-CoA => Long-chain acyl-CoA. Very-long-chain acyl-CoA + NADP+ <=> Very-long-chain trans-2,3-dehydroacyl-CoA + NADPH + H+ (R10828, EC 1.3.1.93). Catalysed by very-long-chain enoyl-CoA reductase: tecra (119794849), 119795985, tecrb (119798025).
  Long-chain acyl-CoA => Long-chain fatty acid. Long-chain acyl-CoA + H2O <=> Long-chain fatty acid + CoA (R09450, EC 3.1.2.2). Catalysed by acyl-coenzyme A thioesterase 1/2/4: 119775562, 119780898, 119780906, 119780922, 119780970, 119798200, 119798201; acyl-coenzyme A thioesterase THEM4: them4 (119786686); acyl-coenzyme A thioesterase 7: acot7; acyl-coenzyme A thioesterase MBLAC2: mblac2 (119771929).

Modules complete in this genome
  Fatty acid elongation in endoplasmic reticulum (M00415)
  Fatty acid elongation in mitochondria (M00085)
